Starch biosynthesis

Organism: Oryza minuta
Source: Plant Reactome R-OMI-1119477; GO: starch biosynthetic process (GO:0019252)

Inferred computationally, by protein orthology, from the curated rice pathway; names of forms and residue numbers follow that pathway's proteins.

Parent pathway: Carbohydrate metabolism; Root gravitropism; Regulatory network of nutrient accumulation

Steps, following the curated links (steps without a link are placed after those that make their inputs):

Reaction 1: Glucose-6-phosphate isomerase
Inputs: Fru(6)P
Outputs: G6P
Takes place in: cytosol
Where:
  Fru(6)P = beta-D-fructofuranose 6-phosphate(2-)
  G6P = alpha-D-glucose 6-phosphate(2-)

Reaction 2: Phosphoglucomutase
Inputs: G6P
Outputs: G1P
Takes place in: cytosol
Enzyme or catalyst: phosphoglucomutase, phosphoglucomutase activity (EC 5.4.2.2)
Where:
  G1P = alpha-D-glucose 1-phosphate(2-)
  phosphoglucomutase = any of Homologues of phosphoglucomutase
  Homologues of phosphoglucomutase = any of MiLcomp142618_c0_seq1, MiLcomp141426_c0_seq1
Follows, from another pathway: UTP--glucose-1-phosphate uridylyltransferase (in Galactose degradation II)
Followed by: step 7, step 3
Leads on, in another pathway, to: UTP--glucose-1-phosphate uridylyltransferase (in Galactose degradation II); alpha-D-glucose 6-phosphate <=> fructose-6-phosphate [cytosol] (in Cytosolic glycolysis); UTP--glucose-1-phosphate uridylyltransferase (in Sucrose biosynthesis)

Reaction 3: Glucose-1-phosphate adenylyltransferase (amyloplast)
Inputs: G1P + ATP + H+
Outputs: PPi + ADP-alpha-D-glucose
Takes place in: amyloplast
Enzyme or catalyst: AGPase-amyloplast-located, glucose-1-phosphate adenylyltransferase activity (EC 2.7.7.27)
Where:
  ADP-alpha-D-glucose = ADP alpha-D-glucoside
  AGPase-amyloplast-located = complex of 2 MiLcomp140619_c1_seq1, 2 AGPL
  AGPL = any of MiLcomp136049_c0_seq1

Reaction 4: Starch synthase (amyloplast)
Inputs: ADP-alpha-D-glucose + (1,4-alpha-glycosyl)n
Outputs: (1,4-alpha-glycosyl)n + ADP + H+
Takes place in: amyloplast
Enzyme or catalyst: soluble Starch Synthase (SSs), alpha-1,4-glucan glucosyltransferase (ADP-glucose donor) activity (EC 2.4.1.21)
Where:
  (1,4-alpha-glycosyl)n = (1->4)-alpha-D-glucan
  soluble Starch Synthase (SSs) = any of MiLcomp143119_c1_seq1, MiLcomp143559_c0_seq1, Homologues of soluble Starch Synthase (SSIVb/SSIV-2), MiLcomp138236_c0_seq1, soluble Starch Synthase (SSII-3/SSIIa) (MiLcomp143559_c0_seq1)
  Homologues of soluble Starch Synthase (SSIVb/SSIV-2) = any of MiLcomp141658_c0_seq2, MiLcomp141658_c0_seq1
Followed by: step 5

Reaction 5: Amylopectin formation is catalyzed by the starch branching enzyme (SBE), starch de-branching (DBE) enzymes/Isoamylase (ISA), and pullulanase.
Inputs: (1,4-alpha-glycosyl)n
Outputs: amylopectin
Takes place in: amyloplast
Enzyme or catalyst: SBE and DBE enzymes, 1,4-alpha-glucan branching enzyme activity (EC 2.4.1.18)
Where:
  SBE and DBE enzymes = any of Homologues of 1,4-alpha-glucan-branching enzyme (OsBE1), Homologues of SBE1, Homologues of ISA1
  Homologues of 1,4-alpha-glucan-branching enzyme (OsBE1) = any of MiLcomp141130_c0_seq1, MiLcomp143612_c0_seq3, MiLcomp137388_c0_seq1, MiLcomp143612_c0_seq2, MiLcomp143612_c0_seq1, MiLcomp143612_c0_seq4
  Homologues of SBE1 = any of SBE1 (MiLcomp141130_c0_seq1), SBE1 (MiLcomp143612_c0_seq3), SBE1 (MiLcomp137388_c0_seq1), SBE1 (MiLcomp143612_c0_seq2), SBE1 (MiLcomp143612_c0_seq1), SBE1 (MiLcomp143612_c0_seq4)
  Homologues of ISA1 = any of ISA1 (MiLcomp135068_c0_seq3), ISA1 (MiLcomp141135_c0_seq1), ISA1 (MiLcomp74448_c0_seq1), ISA1 (MiLcomp141135_c0_seq2)

Reaction 6: Amylose biosynthesis by Granule-Bound Starch Synthase (GBSS)
Inputs: ADP-alpha-D-glucose + (1,4-alpha-glycosyl)n
Outputs: amylose + ADP + H+
Takes place in: amyloplast
Enzyme or catalyst: granule-bound starch synthase 1 (GBSSI, or Waxy) (MiLcomp136183_c0_seq1), alpha-1,4-glucan glucosyltransferase (ADP-glucose donor) activity (EC 2.4.1.21)

Reaction 7: ADP-glucose pyrophosphorylase (AGPase)
Inputs: G1P + H+ + ATP
Outputs: ADP-D-glucose + PPi
Takes place in: cytosol
Enzyme or catalyst: AGPase-cytosolic, glucose-1-phosphate adenylyltransferase activity (EC 2.7.7.27)
Where:
  ADP-D-glucose = ADP alpha-D-glucoside
  AGPase-cytosolic = complex of 2 Ghost homologue of AGPL2, 2 MiLcomp140619_c1_seq1

Members (22): MiLcomp131860_c0_seq1, MiLcomp135068_c0_seq3, MiLcomp136049_c0_seq1, MiLcomp136183_c0_seq1, MiLcomp137388_c0_seq1, MiLcomp138236_c0_seq1, MiLcomp140305_c0_seq1, MiLcomp140619_c1_seq1, MiLcomp141130_c0_seq1, MiLcomp141135_c0_seq1, MiLcomp141135_c0_seq2, MiLcomp141426_c0_seq1, MiLcomp141658_c0_seq1, MiLcomp141658_c0_seq2, MiLcomp142618_c0_seq1, MiLcomp143119_c1_seq1, MiLcomp143559_c0_seq1, MiLcomp143612_c0_seq1, MiLcomp143612_c0_seq2, MiLcomp143612_c0_seq3, MiLcomp143612_c0_seq4, MiLcomp74448_c0_seq1